DNA replication in Nitrincola iocasae

Class: Genetic information processing. Proteins placed by automatic annotation (unreviewed entries).

Member: ribonucleoside-diphosphate reductase (EC 1.17.4.1). Genes: nrdA (F5I99_10760, A0A5J6LF38)
  a 2'-deoxyribonucleoside 5'-diphosphate + [thioredoxin]-disulfide + H2O = a ribonucleoside 5'-diphosphate + [thioredoxin]-dithiol [RHEA:23252]
Other members. Genes: nrdB (F5I99_10755, A0A5J6LFF9)
